Pathway: Pyruvate metabolism - Pseudoalteromonas marina
KEGG pathway pmaa00620
Organism: Pseudoalteromonas marina (Prokaryotes > Bacteria > other Gammaproteobacteria > Pseudoalteromonas)
The steps and any description are KEGG's general ones. This genome's genes are matched to them by orthology.
Class: Metabolism > Carbohydrate metabolism

## Pyruvate oxidation, pyruvate => acetyl-CoA (module M00307, complete in this genome)
Step 1: Pyruvate + Thiamin diphosphate => 2-(alpha-Hydroxyethyl)thiamine diphosphate. Pyruvate + Thiamin diphosphate <=> 2-(alpha-Hydroxyethyl)thiamine diphosphate + CO2 (R00014, EC 1.2.4.1). Catalysed by pyruvate dehydrogenase E1 component: aceE (CPA52_02080).
Step 2: 2-(alpha-Hydroxyethyl)thiamine diphosphate + Enzyme N6-(lipoyl)lysine <=> [Dihydrolipoyllysine-residue acetyltransferase] S-acetyldihydrolipoyllysine + Thiamin diphosphate (R03270, EC 1.2.4.1). Catalysed by pyruvate dehydrogenase E1 component: aceE.
Step 3: [Dihydrolipoyllysine-residue acetyltransferase] S-acetyldihydrolipoyllysine <=> Acetyl-CoA + Enzyme N6-(dihydrolipoyl)lysine. Acetyl-CoA + Enzyme N6-(dihydrolipoyl)lysine <=> CoA + [Dihydrolipoyllysine-residue acetyltransferase] S-acetyldihydrolipoyllysine (R02569, EC 2.3.1.12). Catalysed by pyruvate dehydrogenase E2 component (dihydrolipoyllysine-residue acetyltransferase): aceF (CPA52_02085).
  Alternative to steps 1-3: Pyruvate => Acetyl-CoA. Pyruvate + CoA + NAD+ <=> Acetyl-CoA + CO2 + NADH + H+ (R00209, EC 1.2.1.104). Catalysed by pyruvate dehydrogenase E1 component: aceE; dihydrolipoyl dehydrogenase: lpdA (CPA52_02090), CPA52_11905; pyruvate dehydrogenase E2 component (dihydrolipoyllysine-residue acetyltransferase): aceF.
Step 4: Enzyme N6-(dihydrolipoyl)lysine <=> Enzyme N6-(lipoyl)lysine. Enzyme N6-(dihydrolipoyl)lysine + NAD+ <=> Enzyme N6-(lipoyl)lysine + NADH + H+ (R07618, EC 1.8.1.4). Catalysed by dihydrolipoyl dehydrogenase: lpdA, CPA52_11905.

## Phosphate acetyltransferase-acetate kinase pathway, acetyl-CoA => acetate (module M00579, complete in this genome)
Step 1: Acetyl-CoA <=> Acetyl phosphate. Acetyl-CoA + Orthophosphate <=> CoA + Acetyl phosphate (R00230, EC 2.3.1.8). Catalysed by phosphate acetyltransferase: CPA52_07185.
Step 2: Acetyl phosphate <=> Acetate. ATP + Acetate <=> ADP + Acetyl phosphate (R00315, EC 2.7.2.1). Catalysed by acetate kinase: CPA52_07190.

## Further reactions
  (S)-Malate <=> Pyruvate + CO2. (S)-Malate + NADP+ <=> Pyruvate + CO2 + NADPH + H+ (R00216, EC 1.1.1.40). Catalysed by malate dehydrogenase (oxaloacetate-decarboxylating)(NADP+): CPA52_14385.
  Oxaloacetate <=> (S)-Malate. (S)-Malate + NAD+ <=> Oxaloacetate + NADH + H+ (R00342, EC 1.1.1.37). Catalysed by malate dehydrogenase: CPA52_02125.
  Phosphoenolpyruvate => Pyruvate. ATP + Pyruvate <=> ADP + Phosphoenolpyruvate (R00200, EC 2.7.1.40). Catalysed by pyruvate kinase: pyk (CPA52_07545).
  Acetate <=> Acetyl adenylate. ATP + Acetate <=> Diphosphate + Acetyl adenylate (R00316, EC 6.2.1.1). Catalysed by acetyl-CoA synthetase: acs (CPA52_12225).
  Acetyl adenylate <=> Acetyl-CoA. Acetyl adenylate + CoA <=> AMP + Acetyl-CoA (R00236, EC 6.2.1.1). Catalysed by acetyl-CoA synthetase: acs.
  Acetyl-CoA => Acetoacetyl-CoA. 2 Acetyl-CoA <=> CoA + Acetoacetyl-CoA (R00238, EC 2.3.1.9). Catalysed by acetyl-CoA C-acetyltransferase: CPA52_07800, CPA52_08425.
  (S)-Malate <=> Pyruvate. (S)-Malate + NAD+ <=> Pyruvate + CO2 + NADH + H+ (R00214, EC 1.1.1.38). Catalysed by malate dehydrogenase (oxaloacetate-decarboxylating): CPA52_08300.
  Acetyl-CoA => Malonyl-CoA. ATP + Acetyl-CoA + HCO3- <=> ADP + Orthophosphate + Malonyl-CoA (R00742, EC 6.4.1.2). Catalysed by acetyl-CoA carboxylase, biotin carboxylase subunit: accC (CPA52_01465); acetyl-CoA carboxylase carboxyl transferase subunit alpha: CPA52_05200; acetyl-CoA carboxylase carboxyl transferase subunit beta: CPA52_04875; acetyl-CoA carboxylase biotin carboxyl carrier protein: accB (CPA52_01460).
  Acetyl-CoA => alpha-Isopropylmalate. alpha-Isopropylmalate + CoA <=> Acetyl-CoA + 3-Methyl-2-oxobutanoic acid + H2O (R01213, EC 2.3.3.13). Catalysed by 2-isopropylmalate synthase: CPA52_15415.
  (R)-Lactate <=> Pyruvate. (R)-Lactate + NAD+ <=> Pyruvate + NADH + H+ (R00704, EC 1.1.1.28). Catalysed by D-lactate dehydrogenase: CPA52_06440.
  Oxaloacetate <=> Phosphoenolpyruvate. ATP + Oxaloacetate <=> ADP + Phosphoenolpyruvate + CO2 (R00341, EC 4.1.1.49). Catalysed by phosphoenolpyruvate carboxykinase (ATP): CPA52_14875.
  Phosphoenolpyruvate => Pyruvate. Nucleoside triphosphate + Pyruvate <=> NDP + Phosphoenolpyruvate (R02320, EC 2.7.1.40). Catalysed by pyruvate kinase: pyk.
  Oxaloacetate => Pyruvate. Oxaloacetate + 2 Sodium cation <=> Pyruvate + CO2 + 2 Sodium cation (R12212, EC 7.2.4.2). Catalysed by oxaloacetate decarboxylase (Na+ extruding) subunit alpha: oadA (CPA52_02880); oxaloacetate decarboxylase (Na+ extruding) subunit gamma: CPA52_02875; carboxybiotin decarboxylase: CPA52_02885.
  (S)-Malate <=> Fumarate. (S)-Malate <=> Fumarate + H2O (R01082, EC 4.2.1.2). Catalysed by fumarate hydratase, class I: CPA52_09980; fumarate hydratase, class II: aspA (CPA52_15780).
  Ethanol <=> Acetaldehyde. Ethanol + NADP+ <=> Acetaldehyde + NADPH + H+ (R00746, EC 1.1.1.2). Catalysed by alcohol dehydrogenase (NADP+): CPA52_04210.
  Ethanol <=> Acetaldehyde. Ethanol + NAD+ <=> Acetaldehyde + NADH + H+ (R00754, EC 1.1.1.1). Catalysed by S-(hydroxymethyl)glutathione dehydrogenase / alcohol dehydrogenase: CPA52_07450.
  (R)-S-Lactoylglutathione => (R)-Lactate. (R)-S-Lactoylglutathione + H2O <=> Glutathione + (R)-Lactate (R01736, EC 3.1.2.6). Catalysed by hydroxyacylglutathione hydrolase: gloB (CPA52_05505), CPA52_07520.
  (R)-Lactaldehyde <=> Methylglyoxal. (R)-Lactaldehyde + NAD+ <=> Methylglyoxal + NADH + H+ (R02527, EC 1.1.1.79). Catalysed by glyoxylate/hydroxypyruvate reductase: CPA52_11530.
  (R)-S-Lactoylglutathione <=> Methylglyoxal. (R)-S-Lactoylglutathione <=> Glutathione + Methylglyoxal (R02530, EC 4.4.1.5). Catalysed by lactoylglutathione lyase: gloA (CPA52_08475), gloA (CPA52_10515).

## Compounds on the reference map, across all species
Pyruvate; Acetyl-CoA; Acetate; Oxaloacetate; Succinate; Formate; Thiamin diphosphate; Phosphoenolpyruvate; Malonyl-CoA; Acetaldehyde; Fumarate; (S)-Malate; (S)-Lactate; Acetyl phosphate; (R)-Lactate; Acetoacetyl-CoA; (S)-Lactaldehyde; Ethanol; Methylglyoxal; (R)-Lactaldehyde; (R)-2-Hydroxybutane-1,2,4-tricarboxylate; (R)-2-Ethylmalate; alpha-Isopropylmalate; Acetylenedicarboxylate; (R)-S-Lactoylglutathione; 2-Hydroxyethylenedicarboxylate; 2-(alpha-Hydroxyethyl)thiamine diphosphate; Acetyl adenylate; 2-Propylmalate; Enzyme N6-(lipoyl)lysine; Enzyme N6-(dihydrolipoyl)lysine; [Dihydrolipoyllysine-residue acetyltransferase] S-acetyldihydrolipoyllysine

## Modules complete in this genome
  Phosphate acetyltransferase-acetate kinase pathway, acetyl-CoA => acetate (M00579)
  Pyruvate oxidation, pyruvate => acetyl-CoA (M00307)

## Related pathways
  Glycolysis / Gluconeogenesis; Citrate cycle (TCA cycle); Fatty acid biosynthesis; Alanine, aspartate and glutamate metabolism; Glycine, serine and threonine metabolism; Valine, leucine and isoleucine biosynthesis; Lysine biosynthesis; Glyoxylate and dicarboxylate metabolism; Propanoate metabolism; Butanoate metabolism; Nicotinate and nicotinamide metabolism
